Organism: Vanilla planifolia
Source: MapMan bin assignment (PLAZA 5.0)

Genes assigned to this bin (3):
- HPP92_001087
- HPP92_001993
- HPP92_013756

MapMan bin: Protein biosynthesis > ribosome biogenesis > small ribosomal subunit (SSU) > SSU proteome > component RPS10
Identifier: 17.1.3.1.11
Parent bin: Protein biosynthesis > ribosome biogenesis > small ribosomal subunit (SSU) > SSU proteome
